XMP biosynthesis via de novo pathway in Enterococcus gallinarum

Class: Purine metabolism. Proteins placed by automatic annotation (unreviewed entries).

Sub-pathway: XMP from IMP
Step 1 of 1: IMP dehydrogenase (EC 1.1.1.205). Genes: guaB (NCTC12360_02233, A0A1L8U1J3)
  IMP + NAD(+) + H2O = XMP + NADH + H(+) [RHEA:11708]
